Clusters of the STRING functional association network
Organism: Citrus x clementina

Mostly uncharacterized, incl. Regulation of cytokinin-activated signaling pathway, and NEMP family: V4RFX5_9ROSI, V4S660_9ROSI, V4S6Q8_9ROSI, V4SC47_9ROSI, V4SMB9_9ROSI, V4SW61_9ROSI, V4SWU3_9ROSI, V4SX69_9ROSI, V4T1D2_9ROSI, V4T7U8_9ROSI, V4TAG0_9ROSI, V4TAJ3_9ROSI, V4TCD6_9ROSI, V4TLA0_9ROSI, V4TNF7_9ROSI, V4TRR6_9ROSI, V4TWG3_9ROSI, V4U3K7_9ROSI, V4U9K9_9ROSI, V4UFZ9_9ROSI, V4UJH1_9ROSI, V4V399_9ROSI, V4V532_9ROSI, V4VCF8_9ROSI, V4VCG7_9ROSI
Mostly uncharacterized, incl. NEMP family, and SUZ domain: V4RFX5_9ROSI, V4S660_9ROSI, V4SMB9_9ROSI, V4SW61_9ROSI, V4SWU3_9ROSI, V4SX69_9ROSI, V4T7U8_9ROSI, V4TAG0_9ROSI, V4TAJ3_9ROSI, V4TCD6_9ROSI, V4TLA0_9ROSI, V4TNF7_9ROSI, V4TRR6_9ROSI, V4U3K7_9ROSI, V4U9K9_9ROSI, V4UJH1_9ROSI, V4V399_9ROSI, V4V532_9ROSI, V4VCF8_9ROSI, V4VCG7_9ROSI
Mostly uncharacterized, incl. SUZ domain, and Stress-induced protein Di19, C-terminal: V4RFX5_9ROSI, V4S660_9ROSI, V4SMB9_9ROSI, V4SW61_9ROSI, V4SX69_9ROSI, V4T7U8_9ROSI, V4TNF7_9ROSI, V4U9K9_9ROSI, V4UJH1_9ROSI, V4V399_9ROSI, V4V532_9ROSI, V4VCF8_9ROSI
Mixed, incl. SUZ domain, and Legume lectin, alpha chain, conserved site: V4SMB9_9ROSI, V4SW61_9ROSI, V4SX69_9ROSI, V4T7U8_9ROSI, V4V532_9ROSI
Mixed, incl. NEMP family, and Plant non-specific lipid-transfer protein/Par allergen: V4SWU3_9ROSI, V4TAJ3_9ROSI, V4TCD6_9ROSI, V4TLA0_9ROSI, V4U3K7_9ROSI
Prp19 complex: V4S253_9ROSI, V4S7Y3_9ROSI, V4UKY4_9ROSI, V4UTJ0_9ROSI, V4VS66_9ROSI
Mixed, incl. Regulation of cell-cell adhesion, and Ceramidase activity: V4S1Y2_9ROSI, V4SAE2_9ROSI, V4SZ17_9ROSI, V4UAD4_9ROSI, V4UIC9_9ROSI, V4UNP0_9ROSI, V4VTJ8_9ROSI
Mixed, incl. TPR and ankyrin repeat-containing protein 1, and SPEAR family: V4RIR1_9ROSI, V4RTR5_9ROSI, V4S0X4_9ROSI, V4S357_9ROSI, V4S747_9ROSI, V4T344_9ROSI, V4T4D5_9ROSI, V4TA02_9ROSI, V4TTT0_9ROSI, V4U837_9ROSI, SPEAR2, V4WHC1_9ROSI
Mixed, incl. Uncharacterized protein At3g17950-like, and Putative transcription factor GTE, bromodomain: V4RTR5_9ROSI, V4T344_9ROSI, V4T4D5_9ROSI, V4TTT0_9ROSI, V4WHC1_9ROSI
TPR and ankyrin repeat-containing protein 1, and SPEAR family: V4RIR1_9ROSI, V4S0X4_9ROSI, V4S747_9ROSI, V4U837_9ROSI, SPEAR2
Mixed, incl. FHA domain, and Domain of Unknown Function (DUF913): V4SCI3_9ROSI, V4SF04_9ROSI, V4TBL9_9ROSI, V4TDM4_9ROSI, V4TRN1_9ROSI, V4TTW1_9ROSI
Mostly uncharacterized, incl. Adaptor protein Cbl, N-terminal domain superfamily, and DNA-binding domain: V4RH83_9ROSI, V4S4E6_9ROSI, V4SG75_9ROSI, V4SGD6_9ROSI, V4SJP1_9ROSI, V4SKA5_9ROSI, V4SN86_9ROSI, V4T1L4_9ROSI, V4TAX5_9ROSI, V4TI64_9ROSI, V4TQM1_9ROSI, V4TT32_9ROSI, V4TTJ4_9ROSI, V4TWT6_9ROSI, V4U537_9ROSI, V4U9W3_9ROSI, V4UMW9_9ROSI, V4UQD8_9ROSI, V4VCV7_9ROSI, V4WAE9_9ROSI
Mixed, incl. Adaptor protein Cbl, N-terminal domain superfamily, and DNA-binding domain: V4RH83_9ROSI, V4SGD6_9ROSI, V4SKA5_9ROSI, V4T1L4_9ROSI, V4TI64_9ROSI, V4TT32_9ROSI, V4TTJ4_9ROSI, V4TWT6_9ROSI, V4U537_9ROSI, V4UMW9_9ROSI, V4WAE9_9ROSI
Mixed, incl. DNA-binding domain, and Adaptor protein Cbl, N-terminal domain superfamily: V4T1L4_9ROSI, V4TWT6_9ROSI, V4U537_9ROSI, V4UMW9_9ROSI, V4WAE9_9ROSI
Mixed, incl. AtC3H46-like, RNA recognition motif, and Basic helix-loop-helix leucine zipper transcription factor: V4SJP1_9ROSI, V4SN86_9ROSI, V4TQM1_9ROSI, V4U9W3_9ROSI, V4UQD8_9ROSI, V4VCV7_9ROSI
Mixed, incl. SUZ domain, and Nodulation: V4S0J9_9ROSI, V4SW81_9ROSI, V4SXI9_9ROSI, V4T8F0_9ROSI, V4TGB8_9ROSI, V4THU8_9ROSI, V4TUM8_9ROSI, V4TV41_9ROSI, V4U2H5_9ROSI, V4U4J2_9ROSI, V4UQN0_9ROSI, V4V9C5_9ROSI, V4VC03_9ROSI, V4VNQ8_9ROSI
Mixed, incl. AtC3H46-like, RNA recognition motif, and QLQ is named after the conserved Gln, Leu, Gln motif. QLQ is found at the N-terminus of SWI2/SNF2 protein, which has been shown to be involved in protein-protein interactions. QLQ has been postulated to be involved in mediating protein interactions ...: V4S0J9_9ROSI, V4T8F0_9ROSI, V4TGB8_9ROSI, V4TV41_9ROSI, V4U2H5_9ROSI, V4U4J2_9ROSI
Mixed, incl. SUZ domain, and Nodulation: V4SW81_9ROSI, V4SXI9_9ROSI, V4TUM8_9ROSI, V4UQN0_9ROSI, V4VC03_9ROSI, V4VNQ8_9ROSI
Mixed, incl. Legume lectin, and Double-strand break repair involved in meiotic recombination: V4RQV3_9ROSI, V4RXP0_9ROSI, V4SD86_9ROSI, V4SN11_9ROSI, V4SQR9_9ROSI, V4SWI4_9ROSI, V4TDP0_9ROSI, V4TG51_9ROSI, V4TN84_9ROSI, V4UCT5_9ROSI, V4UJL6_9ROSI
Mixed, incl. Double-strand break repair involved in meiotic recombination, and Legume lectin: V4RXP0_9ROSI, V4SQR9_9ROSI, V4TDP0_9ROSI, V4TG51_9ROSI, V4UCT5_9ROSI
Mixed, incl. VQ motif, and Acetyltransferase (GNAT) domain: V4RWU2_9ROSI, V4RZA0_9ROSI, V4S7G6_9ROSI, V4SJ09_9ROSI, V4SQ36_9ROSI, V4SRC0_9ROSI, V4SUS1_9ROSI, V4SWP8_9ROSI, V4SY20_9ROSI, V4T2J4_9ROSI, V4T6X8_9ROSI, V4TFZ8_9ROSI, V4TR97_9ROSI, V4TWF9_9ROSI, V4TX20_9ROSI, V4UMP5_9ROSI, V4UPT7_9ROSI, V4UTZ7_9ROSI, V4VM17_9ROSI
VQ motif, and WRKY transcription factor, plant: V4RWU2_9ROSI, V4S7G6_9ROSI, V4SJ09_9ROSI, V4SQ36_9ROSI, V4SRC0_9ROSI, V4SUS1_9ROSI, V4SWP8_9ROSI, V4SY20_9ROSI, V4T6X8_9ROSI, V4TFZ8_9ROSI, V4TR97_9ROSI, V4TWF9_9ROSI, V4UMP5_9ROSI, V4UTZ7_9ROSI
VQ motif: V4RWU2_9ROSI, V4SRC0_9ROSI, V4T6X8_9ROSI, V4TFZ8_9ROSI, V4TR97_9ROSI, V4TWF9_9ROSI, V4UMP5_9ROSI, V4UTZ7_9ROSI
Mixed, incl. Sigma factor binding protein 1/2, and Innate immune response-activating signal transduction: V4S7G6_9ROSI, V4SQ36_9ROSI, V4SUS1_9ROSI, V4SWP8_9ROSI, V4SY20_9ROSI
Mixed, incl. SYF2 splicing factor, and PRP4-like superfamily: V4S615_9ROSI, V4SUW2_9ROSI, V4TDE4_9ROSI, V4TRQ6_9ROSI, V4VVI7_9ROSI, V4WIN7_9ROSI
Mostly uncharacterized, incl. RING-H2 finger protein ATL20-22-like, and Protein LITTLE ZIPPER: V4RTI3_9ROSI, V4RUM0_9ROSI, V4RZI9_9ROSI, V4S6I3_9ROSI, V4S795_9ROSI, V4S7B9_9ROSI, V4S7L4_9ROSI, V4SAG9_9ROSI, V4SBD7_9ROSI, V4SHB5_9ROSI, V4STZ0_9ROSI, V4SZ70_9ROSI, V4T2A4_9ROSI, V4T5D2_9ROSI, V4T5M8_9ROSI, V4T9D5_9ROSI, V4TBY0_9ROSI, V4TJM4_9ROSI, V4TL47_9ROSI, V4TM76_9ROSI, V4TM82_9ROSI, V4TM91_9ROSI, V4TN58_9ROSI, V4TNC0_9ROSI, V4TNN7_9ROSI, V4TP62_9ROSI, V4TQV0_9ROSI, V4TQV6_9ROSI, V4TS83_9ROSI, V4TU82_9ROSI, V4TX34_9ROSI, V4TX36_9ROSI, V4U4G4_9ROSI, V4UBP1_9ROSI, V4UF00_9ROSI, V4UF11_9ROSI, V4UH12_9ROSI, V4UIZ1_9ROSI, V4UNR3_9ROSI, V4URR5_9ROSI, V4USC7_9ROSI, V4UT77_9ROSI, V4UUF7_9ROSI, V4UZF5_9ROSI, V4UZF9_9ROSI, V4V4N3_9ROSI, V4V9C0_9ROSI, V4VT34_9ROSI, V4W034_9ROSI, V4W084_9ROSI, V4W651_9ROSI, V4W692_9ROSI, V4W6B4_9ROSI, V4WC11_9ROSI
Mostly uncharacterized, incl. RING-H2 finger protein ATL20-22-like, and Protein LITTLE ZIPPER: V4RTI3_9ROSI, V4RUM0_9ROSI, V4RZI9_9ROSI, V4S6I3_9ROSI, V4S795_9ROSI, V4S7B9_9ROSI, V4S7L4_9ROSI, V4SAG9_9ROSI, V4SBD7_9ROSI, V4SHB5_9ROSI, V4STZ0_9ROSI, V4SZ70_9ROSI, V4T2A4_9ROSI, V4T5D2_9ROSI, V4T5M8_9ROSI, V4T9D5_9ROSI, V4TBY0_9ROSI, V4TJM4_9ROSI, V4TM76_9ROSI, V4TM91_9ROSI, V4TN58_9ROSI, V4TNC0_9ROSI, V4TNN7_9ROSI, V4TP62_9ROSI, V4TQV0_9ROSI, V4TQV6_9ROSI, V4TS83_9ROSI, V4TU82_9ROSI, V4TX34_9ROSI, V4TX36_9ROSI, V4UBP1_9ROSI, V4UF00_9ROSI, V4UF11_9ROSI, V4UH12_9ROSI, V4UIZ1_9ROSI, V4UNR3_9ROSI, V4URR5_9ROSI, V4USC7_9ROSI, V4UT77_9ROSI, V4UUF7_9ROSI, V4UZF5_9ROSI, V4UZF9_9ROSI, V4W034_9ROSI, V4W651_9ROSI
Mostly uncharacterized, incl. RING-H2 finger protein ATL20-22-like, and Protein LITTLE ZIPPER: V4RTI3_9ROSI, V4RUM0_9ROSI, V4RZI9_9ROSI, V4S6I3_9ROSI, V4S795_9ROSI, V4S7B9_9ROSI, V4S7L4_9ROSI, V4SAG9_9ROSI, V4SHB5_9ROSI, V4STZ0_9ROSI, V4T2A4_9ROSI, V4T5D2_9ROSI, V4T5M8_9ROSI, V4T9D5_9ROSI, V4TBY0_9ROSI, V4TM76_9ROSI, V4TM91_9ROSI, V4TN58_9ROSI, V4TNN7_9ROSI, V4TP62_9ROSI, V4TQV0_9ROSI, V4TQV6_9ROSI, V4TS83_9ROSI, V4TU82_9ROSI, V4TX34_9ROSI, V4TX36_9ROSI, V4UBP1_9ROSI, V4UF00_9ROSI, V4UF11_9ROSI, V4UH12_9ROSI, V4UNR3_9ROSI, V4URR5_9ROSI, V4USC7_9ROSI, V4UT77_9ROSI, V4UUF7_9ROSI, V4UZF5_9ROSI, V4UZF9_9ROSI, V4W034_9ROSI, V4W651_9ROSI
Mostly uncharacterized, incl. RING-H2 finger protein ATL20-22-like, and Protein LITTLE ZIPPER: V4RTI3_9ROSI, V4RUM0_9ROSI, V4RZI9_9ROSI, V4S6I3_9ROSI, V4S795_9ROSI, V4S7B9_9ROSI, V4S7L4_9ROSI, V4SAG9_9ROSI, V4SHB5_9ROSI, V4T2A4_9ROSI, V4T5D2_9ROSI, V4T5M8_9ROSI, V4T9D5_9ROSI, V4TBY0_9ROSI, V4TM91_9ROSI, V4TP62_9ROSI, V4TQV0_9ROSI, V4TQV6_9ROSI, V4TS83_9ROSI, V4TU82_9ROSI, V4TX34_9ROSI, V4TX36_9ROSI, V4UBP1_9ROSI, V4UF00_9ROSI, V4UH12_9ROSI, V4URR5_9ROSI, V4USC7_9ROSI, V4UT77_9ROSI, V4UUF7_9ROSI, V4UZF5_9ROSI, V4UZF9_9ROSI, V4W034_9ROSI
Mixed, incl. RING-H2 finger protein ATL20-22-like, and Protein LITTLE ZIPPER: V4RTI3_9ROSI, V4RUM0_9ROSI, V4RZI9_9ROSI, V4S6I3_9ROSI, V4S795_9ROSI, V4S7B9_9ROSI, V4S7L4_9ROSI, V4SAG9_9ROSI, V4SHB5_9ROSI, V4T2A4_9ROSI, V4T5D2_9ROSI, V4T9D5_9ROSI, V4TBY0_9ROSI, V4TM91_9ROSI, V4TQV0_9ROSI, V4TU82_9ROSI, V4TX34_9ROSI, V4UBP1_9ROSI, V4UF00_9ROSI, V4UH12_9ROSI, V4USC7_9ROSI, V4UT77_9ROSI, V4UUF7_9ROSI, V4UZF5_9ROSI, V4W034_9ROSI
Mostly uncharacterized, incl. RING-H2 finger protein ATL20-22-like, and Protein LITTLE ZIPPER: V4RTI3_9ROSI, V4RUM0_9ROSI, V4S795_9ROSI, V4SHB5_9ROSI, V4T2A4_9ROSI, V4T5D2_9ROSI, V4T9D5_9ROSI, V4TBY0_9ROSI, V4TM91_9ROSI, V4TQV0_9ROSI, V4TU82_9ROSI, V4UBP1_9ROSI, V4USC7_9ROSI, V4UT77_9ROSI, V4UUF7_9ROSI, V4UZF5_9ROSI
Mixed, incl. Protein LITTLE ZIPPER, and Probable lipid transfer: V4RTI3_9ROSI, V4RUM0_9ROSI, V4S795_9ROSI, V4SHB5_9ROSI, V4T5D2_9ROSI, V4T9D5_9ROSI, V4TQV0_9ROSI, V4UBP1_9ROSI, V4USC7_9ROSI, V4UUF7_9ROSI
Mixed, incl. Protein LITTLE ZIPPER, and Probable lipid transfer: V4S795_9ROSI, V4SHB5_9ROSI, V4T5D2_9ROSI, V4T9D5_9ROSI, V4USC7_9ROSI
Mixed, incl. Protein LITTLE ZIPPER, and PLAT/LH2 domain: V4RZI9_9ROSI, V4S6I3_9ROSI, V4S7B9_9ROSI, V4S7L4_9ROSI, V4TX34_9ROSI, V4W034_9ROSI
Mixed, incl. SOB-five-Like (SOFL) family, and Wall-associated receptor kinase galacturonan-binding: V4TM82_9ROSI, V4U4G4_9ROSI, V4V4N3_9ROSI, V4VT34_9ROSI, V4W084_9ROSI, V4W692_9ROSI
Mixed, incl. PLAT/LH2 domain, and Polyketide cyclase / dehydrase and lipid transport: V4S5X2_9ROSI, V4S840_9ROSI, V4SBF4_9ROSI, V4SFM3_9ROSI, V4SSP7_9ROSI, V4T0S5_9ROSI, V4T8F8_9ROSI, V4TGI5_9ROSI, V4TXN4_9ROSI, V4U6Y1_9ROSI, V4UAK5_9ROSI, V4UGP0_9ROSI, V4UW74_9ROSI, V4UX75_9ROSI, V4VKQ1_9ROSI
Mixed, incl. Regulation of DNA-templated transcription, initiation, and F-box-like: V4S5X2_9ROSI, V4SBF4_9ROSI, V4SSP7_9ROSI, V4T0S5_9ROSI, V4TGI5_9ROSI, V4VKQ1_9ROSI
Mixed, incl. PLAT/LH2 domain, and Polyketide cyclase / dehydrase and lipid transport: V4SFM3_9ROSI, V4T8F8_9ROSI, V4U6Y1_9ROSI, V4UGP0_9ROSI, V4UW74_9ROSI
Mixed, incl. SAM domain (Sterile alpha motif), and Regulation of stomatal complex development: V4RWZ7_9ROSI, V4S9N6_9ROSI, V4SBV5_9ROSI, V4SH20_9ROSI, V4T1J5_9ROSI, V4TEE8_9ROSI, V4U0Q2_9ROSI, V4U667_9ROSI, V4UA31_9ROSI, V4VDI0_9ROSI
Mixed, incl. SAM domain (Sterile alpha motif), and Pathogenesis-related protein Bet v 1 family: V4S9N6_9ROSI, V4SBV5_9ROSI, V4TEE8_9ROSI, V4U667_9ROSI, V4UA31_9ROSI
